Organism: Olea europaea
Source: MapMan bin assignment (PLAZA 5.0)

Genes assigned to this bin (1):
- Oeu015440.1

MapMan bin: Protein homeostasis > ubiquitin-proteasome system > ubiquitin-fold protein conjugation > Cullin-based ubiquitylation complexes > CUL4-DDB1 E3 ubiquitin ligase complexes > substrate adaptor activities > substrate adaptor (OZS3)
Identifier: 19.2.2.8.3.4.1
Parent bin: Protein homeostasis > ubiquitin-proteasome system > ubiquitin-fold protein conjugation > Cullin-based ubiquitylation complexes > CUL4-DDB1 E3 ubiquitin ligase complexes > substrate adaptor activities
